NADH dehydrogenase in Stella humosa ATCC 43930

Genome GCF_006738645.1 (Alphaproteobacteria); 15 of 15 orthologous groups present.

- NuoB, NADH:ubiquinone oxidoreductase 20 kD subunit (chain B) or related Fe-S oxidoreductase (COG0377; EC 7.1.1.2): STVA_RS13370 (WP_123688425.1, 180 aa)
  a ubiquinone + NADH + 5 H(+)(in) = a ubiquinol + NAD(+) + 4 H(+)(out)
- NuoD, NADH:ubiquinone oxidoreductase 49 kD subunit (chain D) (COG0649; EC 7.1.1.2): STVA_RS13360 (WP_123688423.1, 392 aa)
  a ubiquinone + NADH + 5 H(+)(in) = a ubiquinol + NAD(+) + 4 H(+)(out)
- NuoK, NADH:ubiquinone oxidoreductase subunit 11 or 4L (chain K) (COG0713; EC 7.1.1.2): STVA_RS13325 (WP_123688417.1, 103 aa)
  a ubiquinone + NADH + 5 H(+)(in) = a ubiquinol + NAD(+) + 4 H(+)(out)
- NuoA, NADH:ubiquinone oxidoreductase subunit 3 (chain A) (COG0838; EC 7.1.1.2): STVA_RS13375 (WP_123688426.1, 121 aa)
  a ubiquinone + NADH + 5 H(+)(in) = a ubiquinol + NAD(+) + 4 H(+)(out)
- NuoJ, NADH:ubiquinone oxidoreductase subunit 6 (chain J) (COG0839; EC 7.1.1.2): STVA_RS13330 (WP_123688418.1, 202 aa)
  a ubiquinone + NADH + 5 H(+)(in) = a ubiquinol + NAD(+) + 4 H(+)(out)
- NuoC, NADH:ubiquinone oxidoreductase 27 kD subunit (chain C) (COG0852; EC 7.1.1.2): STVA_RS13365 (WP_123688424.1, 211 aa)
  a ubiquinone + NADH + 5 H(+)(in) = a ubiquinol + NAD(+) + 4 H(+)(out)
- NuoH, NADH:ubiquinone oxidoreductase subunit 1 (chain H) (COG1005; EC 7.1.1.2): STVA_RS13340 (WP_123688820.1, 337 aa)
  a ubiquinone + NADH + 5 H(+)(in) = a ubiquinol + NAD(+) + 4 H(+)(out)
- NuoN, NADH:ubiquinone oxidoreductase subunit 2 (chain N) (COG1007; EC 7.1.1.2): STVA_RS13310 (WP_123688414.1, 487 aa)
  a ubiquinone + NADH + 5 H(+)(in) = a ubiquinol + NAD(+) + 4 H(+)(out)
- NuoM, NADH:ubiquinone oxidoreductase subunit 4 (chain M) (COG1008; EC 7.1.1.2): STVA_RS13315 (WP_123688415.1, 504 aa)
  a ubiquinone + NADH + 5 H(+)(in) = a ubiquinol + NAD(+) + 4 H(+)(out)
- NuoL, Membrane H+-translocase/NADH:ubiquinone oxidoreductase subunit 5 (chain L)/Multisubunit Na+/H+ antiporter, MnhA subunit (COG1009; EC 7.1.1.2): STVA_RS05070 (WP_170221593.1, 775 aa), STVA_RS13320 (WP_123688416.1, 642 aa), STVA_RS21335 (WP_123691888.1, 976 aa)
  a ubiquinone + NADH + 5 H(+)(in) = a ubiquinol + NAD(+) + 4 H(+)(out)
- NuoG, NADH dehydrogenase/NADH:ubiquinone oxidoreductase 75 kD subunit (chain G) (COG1034; EC 7.1.1.2): STVA_RS11205 (WP_245978149.1, 106 aa), STVA_RS13345 (WP_123688420.1, 687 aa)
  a ubiquinone + NADH + 5 H(+)(in) = a ubiquinol + NAD(+) + 4 H(+)(out)
- NuoI, Formate hydrogenlyase subunit 6/NADH:ubiquinone oxidoreductase 23 kD subunit (chain I) (COG1143; EC 7.1.1.2): STVA_RS13335 (WP_123688419.1, 162 aa), STVA_RS23085 (WP_123692499.1, 606 aa)
  a ubiquinone + NADH + 5 H(+)(in) = a ubiquinol + NAD(+) + 4 H(+)(out)
- NuoF, NADH:ubiquinone oxidoreductase, NADH-binding 51 kD subunit (chain F) (COG1894; EC 7.1.1.2): STVA_RS01345 (WP_123687666.1, 517 aa), STVA_RS13350 (WP_123688421.1, 435 aa)
  a ubiquinone + NADH + 5 H(+)(in) = a ubiquinol + NAD(+) + 4 H(+)(out)
- NuoE, NADH:ubiquinone oxidoreductase 24 kD subunit (chain E) (COG1905; EC 7.1.1.2): STVA_RS01340 (WP_123687665.1, 160 aa), STVA_RS13355 (WP_123688422.1, 208 aa)
  a ubiquinone + NADH + 5 H(+)(in) = a ubiquinol + NAD(+) + 4 H(+)(out)
- NDUFA12, NADH:ubiquinone oxidoreductase NDUFA12 subunit (Leigh syndrome) (COG3761): STVA_RS06875 (WP_123689341.1, 119 aa)
